Organism: Cucumis sativus
Source: MapMan bin assignment (MapMan store resource 536)

Genes assigned to this bin (4):
csav3_1g004920, csav3_2g014330, csav3_3g001260, csav3_6g042800

MapMan bin: Multi-process regulation > G-protein-dependent signalling > heterotrimeric G-protein complex > non-canonical component alpha (XLG)
Identifier: 27.9.2.2
Parent bin: Multi-process regulation > G-protein-dependent signalling > heterotrimeric G-protein complex
